Organism: Rhodanobacter lindaniclasticus. Proteins placed by automatic annotation (unreviewed entries).

Sub-pathway: GDP-alpha-D-mannose from alpha-D-mannose 1-phosphate (GTP route)
Step 1 of 1: mannose-1-phosphate guanylyltransferase (EC 2.7.7.13). Genes: B1991_04805 (A0A4S3KIQ9), B1991_04890 (A0A4V3USZ0)
  alpha-D-mannose 1-phosphate + GTP + H(+) = GDP-alpha-D-mannose + diphosphate [RHEA:15229]

Pathway: GDP-alpha-D-mannose biosynthesis (nucleotide-sugar biosynthesis) in Rhodanobacter lindaniclasticus.
